Organism: Arabidopsis thaliana
Source: MapMan bin assignment (PLAZA 5.0)

Genes assigned to this bin (3):
- AT1G74870 (RING/U-box superfamily protein)
- AT3G48070 (RING/U-box superfamily protein)
- AT5G62910 (RING/U-box superfamily protein)

MapMan bin: Protein homeostasis > ubiquitin-proteasome system > ubiquitin-fold protein conjugation > ubiquitin conjugation (ubiquitylation) > ubiquitin-ligase E3 activities > RING-domain E3 ligase activities > RING-C2-class E3 ligase
Identifier: 19.2.2.1.4.3.1
Parent bin: Protein homeostasis > ubiquitin-proteasome system > ubiquitin-fold protein conjugation > ubiquitin conjugation (ubiquitylation) > ubiquitin-ligase E3 activities > RING-domain E3 ligase activities
